Carbohydrate-active enzymes of one genome, by CAZy family (locus or protein name [GenBank protein]).
Glycoside Hydrolases (GH) in 48 proteins; GlycosylTransferases (GT) in 72 proteins; Carbohydrate Esterases (CE) in 9 proteins; Carbohydrate-Binding Modules (CBM) in 9 proteins

GH2
  AO498_10765 [AMQ56912.1]
GH3
  AO498_15075 [AMQ57775.1]
  AO498_00075 [AMQ54768.1]
  AO498_15615 [AMQ57881.1]
  AO498_08400 [AMQ56433.1]
  AO498_01080 [AMQ54964.1]
GH9
  AO498_07215 [AMQ56199.1]
GH10
  AO498_06060 [AMQ55969.1]
GH13
  AO498_05095 [AMQ55775.1]
  AO498_12460 [AMQ57252.1]
  AO498_04570 [AMQ55668.1]
GH16
  AO498_00495 [AMQ54849.1]
  AO498_05795 [AMQ55916.1]
  AO498_05210 [AMQ55800.1]
GH18
  AO498_11855 [AMQ57134.1]
  AO498_13950 [AMQ57548.1]
GH20
  AO498_09400 [AMQ56634.1]
  AO498_08225 [AMQ56398.1]
  AO498_10695 [AMQ56897.1]
GH23
  AO498_01810 [AMQ55111.1]
  AO498_03370 [AMQ55424.1]
GH23+CBM50+CBM50
  AO498_00300 [AMQ54814.1]
  AO498_14655 [AMQ57690.1]
GH25
  AO498_05100 [AMQ55776.1]
GH29
  AO498_03750 [AMQ55503.1]
GH30
  AO498_09765 [AMQ56709.1]
GH31
  AO498_12485 [AMQ57257.1]
GH32
  AO498_11505 [AMQ57063.1]
GH33
  neuraminidase [AMQ58104.1]
  AO498_15680 [AMQ57894.1]
  AO498_15700 [AMQ57898.1]
GH43
  AO498_00945 [AMQ54938.1]
GH57
  AO498_00860 [AMQ54921.1]
GH67
  AO498_14390 [AMQ57637.1]
GH88
  AO498_04920 [AMQ55740.1]
GH97
  AO498_15685 [AMQ57895.1]
  AO498_05945 [AMQ55946.1]
GH109
  AO498_07020 [AMQ56160.1]
GH113
  AO498_07010 [AMQ56158.1]
GH127
  AO498_04345 [AMQ55623.1]
GH130
  AO498_07455 [AMQ56248.1]
GH133
  AO498_00850 [AMQ54919.1]
GH144
  AO498_14565 [AMQ57672.1]
GH171
  AO498_12840 [AMQ57326.1]
GH177
  AO498_04060 [AMQ55566.1]
GHnc
  AO498_14910 [AMQ57742.1]
GT1
  AO498_14895 [AMQ57739.1]
GT2
  AO498_13620 [AMQ57482.1]
  AO498_00585 [AMQ54867.1]
  AO498_10070 [AMQ56772.1]
  AO498_16620 [AMQ58078.1]
  AO498_02975 [AMQ55344.1]
  AO498_16075 [AMQ57971.1]
  AO498_13615 [AMQ57481.1]
  AO498_16625 [AMQ58079.1]
  AO498_03530 [AMQ55457.1]
  AO498_06980 [AMQ56152.1]
  AO498_14740 [AMQ57707.1]
  AO498_13745 [AMQ57507.1]
  AO498_13520 [AMQ57461.1]
  AO498_13640 [AMQ57486.1]
  AO498_13625 [AMQ57483.1]
  AO498_14105 [AMQ57579.1]
  AO498_03105 [AMQ55370.1]
  AO498_14130 [AMQ57584.1]
  AO498_06480 [AMQ56053.1]
  AO498_13610 [AMQ57480.1]
  AO498_13635 [AMQ57485.1]
  AO498_13715 [AMQ57500.1]
  AO498_14120 (fragment) [AMQ57582.1]
  AO498_13730 [AMQ57504.1]
  AO498_16055 [AMQ57967.1]
  AO498_12830 [AMQ57324.1]
  AO498_16310 [AMQ58017.1]
  AO498_10385 [AMQ56837.1]
  AO498_14100 [AMQ57578.1]
  AO498_06985 [AMQ56153.1]
GT4
  AO498_01305 [AMQ55009.1]
  AO498_10255 [AMQ56810.1]
  AO498_14050 [AMQ57568.1]
  AO498_13570 [AMQ57472.1]
  AO498_14025 [AMQ57563.1]
  AO498_14015 [AMQ57561.1]
  AO498_06065 [AMQ55970.1]
  AO498_07895 [AMQ56335.1]
  AO498_14040 [AMQ57566.1]
  AO498_13810 [AMQ57520.1]
  AO498_00855 [AMQ54920.1]
  AO498_14045 [AMQ57567.1]
  AO498_13590 [AMQ57476.1]
  AO498_11700 [AMQ57103.1]
  AO498_13585 [AMQ57475.1]
  AO498_03005 [AMQ55350.1]
  AO498_02960 [AMQ55341.1]
  AO498_13815 [AMQ57521.1]
  AO498_13900 [AMQ57538.1]
  AO498_02945 [AMQ55338.1]
  AO498_02950 [AMQ55339.1]
  AO498_14065 [AMQ57571.1]
  AO498_13600 (fragment) [AMQ57478.1]
GT4+GT2
  AO498_12565 [AMQ57273.1]
GT5
  AO498_03930 (fragment) [AMQ55539.1]
GT8
  AO498_13905 [AMQ57539.1]
GT10
  AO498_13665 [AMQ57490.1]
GT19
  AO498_07960 [AMQ56348.1]
GT26
  AO498_13805 [AMQ57519.1]
GT28
  AO498_04820 [AMQ55718.1]
GT30
  AO498_00885 [AMQ54926.1]
GT35
  AO498_02805 [AMQ55310.1]
GT51
  AO498_01395 [AMQ55027.1]
  AO498_01980 [AMQ55147.1]
GT119
  AO498_01690 [AMQ55086.1]
  AO498_04815 [AMQ55717.1]
GTnc
  AO498_14110 [AMQ57580.1]
  AO498_16860 [AMQ58122.1]
  AO498_14610 [AMQ57681.1]
  AO498_13630 [AMQ57484.1]
CE4
  AO498_16060 [AMQ57968.1]
CE9
  AO498_11755 [AMQ57114.1]
CE11
  AO498_08125 [AMQ56378.1]
CE14
  AO498_11885 [AMQ57139.1]
CE15
  AO498_02575 [AMQ55267.1]
  AO498_15695 [AMQ57897.1]
CE19
  AO498_05105 [AMQ55777.1]
CE20
  AO498_09610 [AMQ56677.1]
CEnc
  AO498_10115 [AMQ56781.1]
CBM6
  AO498_08715 [AMQ56497.1]
  AO498_05965 [AMQ55950.1]
CBM48+GH13
  AO498_09135 [AMQ56581.1]
CBM50
  AO498_11890 [AMQ57140.1]
CBM50+CBM50+CBM50
  AO498_12255 [AMQ57211.1]
CBM98+CBM48+GH13
  AO498_12470 [AMQ57254.1]

Together, these records describe Algoriphagus sanaruensis M8-2.